KDO(2)-lipid A biosynthesis in Acetobacter aceti

Class: Glycolipid biosynthesis. Proteins placed by automatic annotation (unreviewed entries).

Other members. Genes: acpP (A0U92_06295, A0A1U9KFF5)
